UDP-N-acetyl-alpha-D-glucosamine biosynthesis in Myceligenerans xiligouense

Class: Nucleotide-sugar biosynthesis. Proteins placed by automatic annotation (unreviewed entries).

Sub-pathway: UDP-N-acetyl-alpha-D-glucosamine from N-acetyl-alpha-D-glucosamine 1-phosphate
Step 1 of 1: UDP-N-acetylglucosamine diphosphorylase (EC 2.7.7.23); glucosamine-1-phosphate N-acetyltransferase (EC 2.3.1.157). Genes: glmU (EDD34_0534, A0A3N4YNB8)
  N-acetyl-alpha-D-glucosamine 1-phosphate + UTP + H(+) = UDP-N-acetyl-alpha-D-glucosamine + diphosphate [RHEA:13509]
  alpha-D-glucosamine 1-phosphate + acetyl-CoA = N-acetyl-alpha-D-glucosamine 1-phosphate + CoA + H(+) [RHEA:13725]
